A KEGG organism pathway
Organism: Candidatus Nitrohelix vancouverensis (Prokaryotes > Bacteria > Nitrospinota > Nitrohelix)
Genes are placed on KEGG's reference pathway by orthology. The organism may not use every step.
Only part of this genome's gene assignments is listed here.

Reactions:
- 3-Phospho-D-glycerate => 3-Phospho-D-glyceroyl phosphate. ATP + 3-Phospho-D-glycerate <=> ADP + 3-Phospho-D-glyceroyl phosphate (R01512, EC 2.7.2.3). Catalysed by phosphoglycerate kinase: G3M78_11715.
- 3-Phospho-D-glyceroyl phosphate => D-Glyceraldehyde 3-phosphate. D-Glyceraldehyde 3-phosphate + Orthophosphate + NAD+ <=> 3-Phospho-D-glyceroyl phosphate + NADH + H+ (R01061, EC 1.2.1.12). Catalysed by glyceraldehyde 3-phosphate dehydrogenase (phosphorylating): gap (G3M78_12025).
- D-Glyceraldehyde 3-phosphate <=> Glycerone phosphate (R01015, EC 5.3.1.1). Catalysed by triosephosphate isomerase (TIM): G3M78_12020.
- D-Fructose 1,6-bisphosphate => D-Fructose 6-phosphate. D-Fructose 1,6-bisphosphate + H2O <=> D-Fructose 6-phosphate + Orthophosphate (R00762, EC 3.1.3.11). Catalysed by fructose-1,6-bisphosphatase I: fbp (G3M78_10820).
- D-Ribose 5-phosphate <=> D-Ribulose 5-phosphate (R01056, EC 5.3.1.6). Catalysed by ribose 5-phosphate isomerase B: rpiB (G3M78_11180).
- D-Xylulose 5-phosphate => D-Ribulose 5-phosphate. D-Ribulose 5-phosphate <=> D-Xylulose 5-phosphate (R01529, EC 5.1.3.1). Catalysed by ribulose-phosphate 3-epimerase: G3M78_10485.
- Oxaloacetate => (S)-Malate. (S)-Malate + NAD+ <=> Oxaloacetate + NADH + H+ (R00342, EC 1.1.1.37). Catalysed by malate dehydrogenase: mdh (G3M78_06015).
- Pyruvate => Phosphoenolpyruvate. ATP + Pyruvate + Orthophosphate <=> AMP + Phosphoenolpyruvate + Diphosphate (R00206, EC 2.7.9.1). Catalysed by pyruvate, orthophosphate dikinase: G3M78_02840.
- Oxaloacetate => Phosphoenolpyruvate. ATP + Oxaloacetate <=> ADP + Phosphoenolpyruvate + CO2 (R00341, EC 4.1.1.49). Catalysed by phosphoenolpyruvate carboxykinase (ATP): G3M78_06215.

The pathway described above: Carbon fixation in photosynthetic organisms - Candidatus Nitrohelix vancouverensis
KEGG pathway nva00710
Class: Metabolism > Energy metabolism
